Organism: Methanofollis aquaemaris. Proteins placed by automatic annotation (unreviewed entries).

Sub-pathway: 4-methyl-5-(2-phosphoethyl)-thiazole from 5-(2-hydroxyethyl)-4-methylthiazole
Step 1 of 1: hydroxyethylthiazole kinase (EC 2.7.1.50). Genes: thiM (RJ40_05320, A0A8A3S4V6)
  5-(2-hydroxyethyl)-4-methylthiazole + ATP = 4-methyl-5-(2-phosphooxyethyl)-thiazole + ADP + H(+) [RHEA:24212]

Sub-pathway: thiamine phosphate from 4-amino-2-methyl-5-diphosphomethylpyrimidine and 4-methyl-5-(2-phosphoethyl)-thiazole
Step 1 of 1: thiamine phosphate synthase (EC 2.5.1.3). Genes: thiE (RJ40_05315, A0A8A3S927)
  2-(2-carboxy-4-methylthiazol-5-yl)ethyl phosphate + 4-amino-2-methyl-5-(diphosphooxymethyl)pyrimidine + 2 H(+) = thiamine phosphate + CO2 + diphosphate [RHEA:47848]
  2-[(2R,5Z)-2-carboxy-4-methylthiazol-5(2H)-ylidene]ethyl phosphate + 4-amino-2-methyl-5-(diphosphooxymethyl)pyrimidine + 2 H(+) = thiamine phosphate + CO2 + diphosphate [RHEA:47844]
  4-methyl-5-(2-phosphooxyethyl)-thiazole + 4-amino-2-methyl-5-(diphosphooxymethyl)pyrimidine + H(+) = thiamine phosphate + diphosphate [RHEA:22328]

Sub-pathway: thiamine diphosphate from thiamine phosphate
Step 1 of 1: thiamine-phosphate kinase (EC 2.7.4.16). Genes: thiL (RJ40_09190, A0A8A3S5Y3)
  thiamine phosphate + ATP = thiamine diphosphate + ADP [RHEA:15913]

Not placed at a step:
Member: tRNA uracil 4-sulfurtransferase (EC 2.8.1.4). Genes: thiI (RJ40_10750, A0A8A3S7W0)
  [ThiI sulfur-carrier protein]-S-sulfanyl-L-cysteine + a uridine in tRNA + 2 reduced [2Fe-2S]-[ferredoxin] + ATP + H(+) = [ThiI sulfur-carrier protein]-L-cysteine + a 4-thiouridine in tRNA + 2 oxidized [2Fe-2S]-[ferredoxin] + AMP + diphosphate [RHEA:24176]
  [ThiS sulfur-carrier protein]-C-terminal Gly-Gly-AMP + S-sulfanyl-L-cysteinyl-[cysteine desulfurase] + AH2 = [ThiS sulfur-carrier protein]-C-terminal-Gly-aminoethanethioate + L-cysteinyl-[cysteine desulfurase] + A + AMP + 2 H(+) [RHEA:43340]
Member: phosphomethylpyrimidine synthase (EC 4.1.99.17). Genes: thiC (RJ40_00470, A0A8A3S2T6)
  5-amino-1-(5-phospho-beta-D-ribosyl)imidazole + S-adenosyl-L-methionine = 4-amino-2-methyl-5-(phosphooxymethyl)pyrimidine + CO + 5'-deoxyadenosine + formate + L-methionine + 3 H(+) [RHEA:24840]
Member: sulfide-dependent adenosine diphosphate thiazole synthase (EC 2.4.2.59). Genes: thi4 (RJ40_07140, A0A8A3S5U0)
  hydrogen sulfide + glycine + NAD(+) = ADP-5-ethyl-4-methylthiazole-2-carboxylate + nicotinamide + 3 H2O + H(+) [RHEA:55704]

Pathway: thiamine diphosphate biosynthesis (cofactor biosynthesis) in Methanofollis aquaemaris.
